Lysine degradation - Bacteroides faecium
KEGG pathway bfc00310
Organism: Bacteroides faecium (Prokaryotes > Bacteria > Bacteroidota > Bacteroides)
The steps and any description are KEGG's general ones. This genome's genes are matched to them by orthology.
Class: Metabolism > Amino acid metabolism

## Reactions
  [Dihydrolipoyllysine-residue succinyltransferase] S-glutaryldihydrolipoyllysine => Glutaryl-CoA. Glutaryl-CoA + Enzyme N6-(dihydrolipoyl)lysine <=> CoA + [Dihydrolipoyllysine-residue succinyltransferase] S-glutaryldihydrolipoyllysine (R02571, EC 2.3.1.61). Catalysed by 2-oxoglutarate dehydrogenase E2 component (dihydrolipoamide succinyltransferase): BacF7301_15240.
  Enzyme N6-(dihydrolipoyl)lysine => Enzyme N6-(lipoyl)lysine. Enzyme N6-(dihydrolipoyl)lysine + NAD+ <=> Enzyme N6-(lipoyl)lysine + NADH + H+ (R07618, EC 1.8.1.4). Catalysed by dihydrolipoyl dehydrogenase: lpdA (BacF7301_05025), lpdA (BacF7301_15230).
  L-Lysine <=> (3S)-3,6-Diaminohexanoate (R00461, EC 5.4.3.2). Catalysed by lysine 2,3-aminomutase: BacF7301_12335.
